Acetyl-CoA biosynthesis in Photobacterium ganghwense

Class: Metabolic intermediate biosynthesis. Proteins placed by automatic annotation (unreviewed entries).

Sub-pathway: acetyl-CoA from acetate
Step 1 of 2: acetate kinase (EC 2.7.2.1). Genes: ackA (ABT57_22020, A0A0J1H0J9), ackA (ABT57_09560, A0A0J1HE33)
  acetate + ATP = acetyl phosphate + ADP [RHEA:11352]
Step 2 of 2: phosphate acetyltransferase (EC 2.3.1.8). Genes: ABT57_22025 (A0A0J1H0H5)
  acetyl-CoA + phosphate = acetyl phosphate + CoA [RHEA:19521]
